Organism: Dioscorea dumetorum
Source: MapMan bin assignment (PLAZA 5.0)

Genes assigned to this bin (5):
DDU006G0006, DDU008G0015, DDU049G0598, DDU500G0350, DDU550G0418

MapMan bin: Protein biosynthesis > ribosome biogenesis > small ribosomal subunit (SSU) > SSU proteome > component RPS16
Identifier: 17.1.3.1.18
Parent bin: Protein biosynthesis > ribosome biogenesis > small ribosomal subunit (SSU) > SSU proteome
